Organism: Denitrobacterium detoxificans. Proteins placed by automatic annotation (unreviewed entries).

Sub-pathway: 4-amino-2-methyl-5-diphosphomethylpyrimidine from 5-amino-1-(5-phospho-D-ribosyl)imidazole
Step 2 of 3: hydroxymethylpyrimidine kinase (EC 2.7.1.49); phosphooxymethylpyrimidine kinase (EC 2.7.4.7). Genes: SAMN02910314_00945 (A0A1H8RWW2)
  4-amino-5-hydroxymethyl-2-methylpyrimidine + ATP = 4-amino-2-methyl-5-(phosphooxymethyl)pyrimidine + ADP + H(+) [RHEA:23096]
  4-amino-2-methyl-5-(phosphooxymethyl)pyrimidine + ATP = 4-amino-2-methyl-5-(diphosphooxymethyl)pyrimidine + ADP [RHEA:19893]

Not placed at a step:
Member: tRNA uracil 4-sulfurtransferase (EC 2.8.1.4). Genes: thiI (SAMN02910314_01187, A0A172RYG0)
  [ThiI sulfur-carrier protein]-S-sulfanyl-L-cysteine + a uridine in tRNA + 2 reduced [2Fe-2S]-[ferredoxin] + ATP + H(+) = [ThiI sulfur-carrier protein]-L-cysteine + a 4-thiouridine in tRNA + 2 oxidized [2Fe-2S]-[ferredoxin] + AMP + diphosphate [RHEA:24176]
  [ThiS sulfur-carrier protein]-C-terminal Gly-Gly-AMP + S-sulfanyl-L-cysteinyl-[cysteine desulfurase] + AH2 = [ThiS sulfur-carrier protein]-C-terminal-Gly-aminoethanethioate + L-cysteinyl-[cysteine desulfurase] + A + AMP + 2 H(+) [RHEA:43340]

Pathway: thiamine diphosphate biosynthesis (cofactor biosynthesis) in Denitrobacterium detoxificans.
